Organism: Agrococcus carbonis. Proteins placed by automatic annotation (unreviewed entries).

Sub-pathway: (S)-malate from isocitrate
Step 2 of 2: malate synthase (EC 2.3.3.9). Genes: SAMN04489719_0541 (A0A1H1LEI9)
  glyoxylate + acetyl-CoA + H2O = (S)-malate + CoA + H(+) [RHEA:18181]

Pathway: glyoxylate cycle (carbohydrate metabolism) in Agrococcus carbonis.
